A KEGG organism pathway
Organism: Candidatus Uabimicrobium amorphum (Prokaryotes > Bacteria > Planctomycetota > Uabimicrobium)
Genes are placed on KEGG's reference pathway by orthology. The organism may not use every step.

## Reaction sequence 1 (genes listed for only part of it)
1. Propanoyl-CoA => (S)-Methylmalonyl-CoA. Reaction R01859. No gene is listed for this step.
2. (S)-Methylmalonyl-CoA <=> (R)-Methylmalonyl-CoA. (R)-Methylmalonyl-CoA <=> (S)-Methylmalonyl-CoA (R02765, EC 5.1.99.1). Catalysed by methylmalonyl-CoA/ethylmalonyl-CoA epimerase: UABAM_00861.
3. (R)-Methylmalonyl-CoA <=> Succinyl-CoA (R00833, EC 5.4.99.2). Catalysed by methylmalonyl-CoA mutase: UABAM_06158, UABAM_01023.

## Further reactions
* Propanoyl-CoA <=> Propenoyl-CoA. Electron-transferring flavoprotein + Propanoyl-CoA <=> Reduced electron-transferring flavoprotein + Propenoyl-CoA (R04432, EC 1.3.8.1). Catalysed by butyryl-CoA dehydrogenase: UABAM_00228.
* Propanoyl-CoA <=> Propenoyl-CoA. Propanoyl-CoA + Oxygen <=> Propenoyl-CoA + Hydrogen peroxide (R12356, EC 1.3.3.6). Catalysed by acyl-CoA oxidase: UABAM_04882.
* Propenoyl-CoA <=> 3-Hydroxypropionyl-CoA. 3-Hydroxypropionyl-CoA <=> Propenoyl-CoA + H2O (R03045, EC 4.2.1.17). Catalysed by 3-hydroxyacyl-CoA dehydrogenase / enoyl-CoA hydratase / 3-hydroxybutyryl-CoA epimerase: UABAM_00045.
* (Z)-But-2-ene-1,2,3-tricarboxylate <=> (2S,3R)-3-Hydroxybutane-1,2,3-tricarboxylate. (2S,3R)-3-Hydroxybutane-1,2,3-tricarboxylate <=> (Z)-But-2-ene-1,2,3-tricarboxylate + H2O (R04425, EC 4.2.1.99). Catalysed by aconitate hydratase 2 / 2-methylisocitrate dehydratase: UABAM_00986.
* Propanoyl-CoA <=> Propionyladenylate. Propionyladenylate + CoA <=> AMP + Propanoyl-CoA (R00926, EC 6.2.1.1). Catalysed by acetyl-CoA synthetase: UABAM_05436, UABAM_04208.
* Propionyladenylate <=> Propanoate. ATP + Propanoate <=> Diphosphate + Propionyladenylate (R01354, EC 6.2.1.1). Catalysed by acetyl-CoA synthetase: UABAM_05436, UABAM_04208.
* Propanoyl phosphate <=> Propanoyl-CoA. Propanoyl-CoA + Orthophosphate <=> Propanoyl phosphate + CoA (R00921, EC 2.3.1.8). Catalysed by phosphate acetyltransferase: UABAM_03412.
* Thiamin diphosphate + 2-Oxobutanoate => 2-(alpha-Hydroxypropyl)thiamine diphosphate. 2-Oxobutanoate + Thiamin diphosphate <=> 2-(alpha-Hydroxypropyl)thiamine diphosphate + CO2 (R10996, EC 1.2.4.4). Catalysed by 2-oxoisovalerate dehydrogenase E1 component: UABAM_02993.
* 2-(alpha-Hydroxypropyl)thiamine diphosphate + Enzyme N6-(lipoyl)lysine <=> Enzyme N6-(S-propyldihydrolipoyl)lysine + Thiamin diphosphate (R10997, EC 1.2.4.4). Catalysed by 2-oxoisovalerate dehydrogenase E1 component: UABAM_02993.
* Enzyme N6-(dihydrolipoyl)lysine => Enzyme N6-(lipoyl)lysine. Enzyme N6-(dihydrolipoyl)lysine + NAD+ <=> Enzyme N6-(lipoyl)lysine + NADH + H+ (R07618, EC 1.8.1.4). Catalysed by dihydrolipoyl dehydrogenase: UABAM_05128, UABAM_05818, UABAM_03229.
* Propanoate <=> Propanoyl-CoA. Acetyl-CoA + Propanoate <=> Acetate + Propanoyl-CoA (R00928, EC 2.8.3.1). Catalysed by propionate CoA-transferase: UABAM_05895, UABAM_00737.
* Propanoate <=> Propanoyl phosphate. ATP + Propanoate <=> ADP + Propanoyl phosphate (R01353, EC 2.7.2.1). Catalysed by acetate kinase: UABAM_03413.
* Acetyl-CoA => Malonyl-CoA. ATP + Acetyl-CoA + HCO3- <=> ADP + Orthophosphate + Malonyl-CoA (R00742, EC 6.4.1.2). Catalysed by acetyl-CoA carboxylase, biotin carboxylase subunit: UABAM_05416.
* Succinate <=> Succinyl-CoA. ATP + Succinate + CoA <=> ADP + Orthophosphate + Succinyl-CoA (R00405, EC 6.2.1.5). Catalysed by succinyl-CoA synthetase alpha subunit: UABAM_00286; succinyl-CoA synthetase beta subunit: UABAM_00287.
* (S)-Lactate <=> Lactoyl-CoA. Lactoyl-CoA + Propanoate <=> (S)-Lactate + Propanoyl-CoA (R01449, EC 2.8.3.1). Catalysed by propionate CoA-transferase: UABAM_05895, UABAM_00737.

## Compounds on the reference map, across all species
Acetyl-CoA; Succinate; Thiamin diphosphate; Malonyl-CoA; Succinyl-CoA; beta-Alanine; Propanoyl-CoA; 2-Oxobutanoate; Glycerone phosphate; Propanoate; (S)-Lactate; 3-Oxopropanoate; (S)-Lactaldehyde; Propanal; Acrylic acid; Methylglyoxal; Propane-1,2-diol; (S)-Methylmalonyl-CoA; Propynoate; Lactoyl-CoA; Propenoyl-CoA; 3-Hydroxypropanoate; (R)-Methylmalonyl-CoA; Methylmalonate; 2-Methylcitrate; beta-Alanyl-CoA; Propanoyl phosphate; (Z)-But-2-ene-1,2,3-tricarboxylate; (2S,3R)-3-Hydroxybutane-1,2,3-tricarboxylate; Hydroxyacetone; 3-Hydroxypropionyl-CoA; Propane-1-ol; Propionyladenylate; 2-Hydroxybutanoic acid; 3-Oxopropionyl-CoA; (S)-Methylmalonate semialdehyde; Enzyme N6-(lipoyl)lysine; Enzyme N6-(dihydrolipoyl)lysine; 2-(alpha-Hydroxypropyl)thiamine diphosphate; Enzyme N6-(S-propyldihydrolipoyl)lysine; 2-Methyl-trans-aconitate

The pathway described above: Propanoate metabolism - Candidatus Uabimicrobium amorphum
KEGG pathway uam00640
Class: Metabolism > Carbohydrate metabolism

## Related pathways
* Glycolysis / Gluconeogenesis; Citrate cycle (TCA cycle); Glycine, serine and threonine metabolism; Cysteine and methionine metabolism; Valine, leucine and isoleucine degradation; beta-Alanine metabolism; Pyruvate metabolism; C5-Branched dibasic acid metabolism; Pantothenate and CoA biosynthesis
